Phenylalanine, tyrosine and tryptophan biosynthesis in Mus caroli (part 1 of 2)
Subsystem of 10089 (GEMsforTrophicLevels), a genome-scale metabolic model of Mus caroli. It holds 156 reactions and 194 genes.

reaction | equation | compartment | EC | gene rule | PMID
HMR_3743 | CoA + H+ + N-arachidonoylglycine <=> arachidonyl-CoA + glycine | mitochondria | 2.3.1.13 | LOC110285861 [MGP_CAROLIEiJ_G0022759] | 10903396, 10079066
HMR_3940 | O2 + phenylalanine + tetrahydrobiopterin => dihydrobiopterin + H2O + tyrosine | cytosol | 1.14.16.1 | Pah [MGP_CAROLIEiJ_G0015700] | 3298976, 4074362
L-Tyrosine, Tetrahydrobiopterin:Oxygen Oxidoreductase (3-Hydroxylating) | O2 + tetrahydrobiopterin + tyrosine => dihydrobiopterin + H2O + L-dopa | cytosol | 1.14.16.2 | Th [MGP_CAROLIEiJ_G0030731] | -
HMR_6730 | L-dopa + SAM => 3-O-methyldopa + H+ + SAH | cytosol | 2.1.1.6 | Comt [MGP_CAROLIEiJ_G0020545] or Tomt [MGP_CAROLIEiJ_G0030070] or Lrrc51 [MGP_CAROLIEiJ_G0030072] | 12075857
HMR_6731 | H+ + L-dopa => CO2 + dopamine | cytosol | 4.1.1.28 | Ddc [MGP_CAROLIEiJ_G0016098] | -
HMR_6734 | H2O + salsolinol <=> acetaldehyde + dopamine | cytosol | - | - | 8891913, 10556560
HMR_6765 | 3-methoxytyramine + acetaldehyde <=> H2O + N-methylsalsolinol | cytosol | - | - | 8891913, 10556560
HMR_6738 | H2O + salsolinol-1-carboxylate <=> dopamine + pyruvate | cytosol | - | - | 10556560, 8891914
HMR_6741 | ascorbate + dopamine + O2 => dehydroascorbic acid + H2O + noradrenaline | cytosol | 1.14.17.1 | Dbh [MGP_CAROLIEiJ_G0023339] | -
HMR_6742 | 4,6,7-trihydroxy-1,2,3,4-tetrahydroisoquinoline + H2O <=> formaldehyde + noradrenaline | cytosol | - | - | 8891913
HMR_6712 | 1,2,3,4-tetrahydro-beta-carboline + H2O <=> formaldehyde + tryptamine | cytosol | - | - | 8891913
HMR_6744 | H+ + H2O + N-methyl-4,6,7-trihydroxy-1,2,3,4-tetrahydroisoquinoline <=> adrenaline + formaldehyde | cytosol | - | - | 8891913
HMR_6745 | adrenaline + H2O + O2 => 3,4-dihydroxymandelaldehyde + H2O2 + methylamine | cytosol | 1.4.3.4 | LOC110286552 [MGP_CAROLIEiJ_G0032949] or MGP_CAROLIEiJ_G0032950 | -
HMR_6753 | 3,4-dihydroxymandelaldehyde + H2O + NAD+ => 3,4-dihydroxymandelate + 2 H+ + NADH | cytosol | 1.2.1.5 | Aldh3a1 [MGP_CAROLIEiJ_G0016472] or Aldh3b1 [MGP_CAROLIEiJ_G0022475] or LOC110285705 [MGP_CAROLIEiJ_G0022478] or Aldh1a3 [MGP_CAROLIEiJ_G0029842] | 10424772, 11958479, 3466164
Catechol O-Methyltransferase | 3,4-dihydroxymandelate + SAM <=> H+ + SAH + vanillylmandelate | cytosol | 2.1.1.6 | Comt [MGP_CAROLIEiJ_G0020545] or Tomt [MGP_CAROLIEiJ_G0030070] or Lrrc51 [MGP_CAROLIEiJ_G0030072] | -
HMR_6754 | 3,4-dihydroxymandelaldehyde + H2O + NADP+ => 3,4-dihydroxymandelate + 2 H+ + NADPH | cytosol | 1.2.1.5 | Aldh3a1 [MGP_CAROLIEiJ_G0016472] or Aldh3b1 [MGP_CAROLIEiJ_G0022475] or LOC110285705 [MGP_CAROLIEiJ_G0022478] or Aldh1a3 [MGP_CAROLIEiJ_G0029842] | 11790142, 12604221
HMR_6756 | 3,4-dihydroxymandelaldehyde + H+ + NADH <=> 3,4-dihydroxyphenylethyleneglycol + NAD+ | cytosol | 1.1.1.1 | Adhfe1 [MGP_CAROLIEiJ_G0013937] or Adh7 [MGP_CAROLIEiJ_G0025678] or Adh1c [MGP_CAROLIEiJ_G0025679] or LOC110291937 [MGP_CAROLIEiJ_G0025681] | -
HMR_6757 | 3,4-dihydroxyphenylethyleneglycol + SAM => 3-methoxy-4-hydroxyphenylethyleneglycol + H+ + SAH | cytosol | 2.1.1.6 | Comt [MGP_CAROLIEiJ_G0020545] or Tomt [MGP_CAROLIEiJ_G0030070] or Lrrc51 [MGP_CAROLIEiJ_G0030072] | -
HMR_6746 | adrenaline + SAM => H+ + L-metanephrine + SAH | cytosol | 2.1.1.6 | Comt [MGP_CAROLIEiJ_G0020545] or Tomt [MGP_CAROLIEiJ_G0030070] or Lrrc51 [MGP_CAROLIEiJ_G0030072] | -
L-Metanephrine:Oxygen Oxidoreductase (Deaminating) (Flavin-Containing) | H2O + L-metanephrine + O2 => 3-methoxy-4-hydroxyphenylglycolaldehyde + H2O2 + methylamine | cytosol | 1.4.3.4 | LOC110286552 [MGP_CAROLIEiJ_G0032949] or MGP_CAROLIEiJ_G0032950 | -
HMR_6748 | 3-methoxy-4-hydroxyphenylglycolaldehyde + H2O + NAD+ => 2 H+ + NADH + vanillylmandelate | cytosol | 1.2.1.5 | Aldh3a1 [MGP_CAROLIEiJ_G0016472] or Aldh3b1 [MGP_CAROLIEiJ_G0022475] or LOC110285705 [MGP_CAROLIEiJ_G0022478] or Aldh1a3 [MGP_CAROLIEiJ_G0029842] | 17379813, 18621017
HMR_6749 | 3-methoxy-4-hydroxyphenylglycolaldehyde + H2O + NADP+ => 2 H+ + NADPH + vanillylmandelate | cytosol | 1.2.1.5 | Aldh3a1 [MGP_CAROLIEiJ_G0016472] or Aldh3b1 [MGP_CAROLIEiJ_G0022475] or LOC110285705 [MGP_CAROLIEiJ_G0022478] or Aldh1a3 [MGP_CAROLIEiJ_G0029842] | 17379813, 18621017
HMR_6818 | adrenaline + O2 => adrenochrome + H+ + 2 H2O | cytosol | - | - | -
HMR_6819 | adrenochrome-O-semiquinone + H+ + NADP+ <=> adrenochrome + NADPH | cytosol | 1.6.5.5 | Cryz [MGP_CAROLIEiJ_G0025756] | 9164836
HMR_6820 | 5-S-glutathionyl-adrenochrome hydroquinone <=> adrenochrome + GSH | cytosol | 2.5.1.18 | Mgst3 [MGP_CAROLIEiJ_G0014825] or Gstt2b [MGP_CAROLIEiJ_G0015452] or Gstz1 [MGP_CAROLIEiJ_G0017986] or MGP_CAROLIEiJ_G0022484 or MGP_CAROLIEiJ_G0022485 or Gsto1 [MGP_CAROLIEiJ_G0023062] or LOC110285529 [MGP_CAROLIEiJ_G0023063] or Mgst2 [MGP_CAROLIEiJ_G0024978] or Gstm3 [MGP_CAROLIEiJ_G0025511] or LOC110291410 [MGP_CAROLIEiJ_G0025512] or LOC110291412 [MGP_CAROLIEiJ_G0025513] or LOC110291415 [MGP_CAROLIEiJ_G0025514] or Gstm4 [MGP_CAROLIEiJ_G0025517] or Gstk1 [MGP_CAROLIEiJ_G0028287] or MGP_CAROLIEiJ_G0028459 or Mgst1 [MGP_CAROLIEiJ_G0029013] | 9164836, 9038184
HMR_6723 | 3-hydroxykynurenine-O-beta-D-glucoside + GSH <=> glutathionyl-3-hydroxykynurenine glucoside + H2O | cytosol | 2.5.1.18 | Mgst3 [MGP_CAROLIEiJ_G0014825] or Gstt2b [MGP_CAROLIEiJ_G0015452] or Gstz1 [MGP_CAROLIEiJ_G0017986] or MGP_CAROLIEiJ_G0022484 or MGP_CAROLIEiJ_G0022485 or Gsto1 [MGP_CAROLIEiJ_G0023062] or LOC110285529 [MGP_CAROLIEiJ_G0023063] or Mgst2 [MGP_CAROLIEiJ_G0024978] or Gstm3 [MGP_CAROLIEiJ_G0025511] or LOC110291410 [MGP_CAROLIEiJ_G0025512] or LOC110291412 [MGP_CAROLIEiJ_G0025513] or LOC110291415 [MGP_CAROLIEiJ_G0025514] or Gstm4 [MGP_CAROLIEiJ_G0025517] or Gstk1 [MGP_CAROLIEiJ_G0028287] or MGP_CAROLIEiJ_G0028459 or Mgst1 [MGP_CAROLIEiJ_G0029013] | 10409626
HMR_6811 | 5-S-glutathionyl-dopamine <=> dopamine-O-quinone + GSH | cytosol | 2.5.1.18 | Mgst3 [MGP_CAROLIEiJ_G0014825] or Gstt2b [MGP_CAROLIEiJ_G0015452] or Gstz1 [MGP_CAROLIEiJ_G0017986] or MGP_CAROLIEiJ_G0022484 or MGP_CAROLIEiJ_G0022485 or Gsto1 [MGP_CAROLIEiJ_G0023062] or LOC110285529 [MGP_CAROLIEiJ_G0023063] or Mgst2 [MGP_CAROLIEiJ_G0024978] or Gstm3 [MGP_CAROLIEiJ_G0025511] or LOC110291410 [MGP_CAROLIEiJ_G0025512] or LOC110291412 [MGP_CAROLIEiJ_G0025513] or LOC110291415 [MGP_CAROLIEiJ_G0025514] or Gstm4 [MGP_CAROLIEiJ_G0025517] or Gstk1 [MGP_CAROLIEiJ_G0028287] or MGP_CAROLIEiJ_G0028459 or Mgst1 [MGP_CAROLIEiJ_G0029013] | 9164836, 10903891
HMR_6813 | dopamine-O-quinone + H2O2 => dopaminochrome + H+ + 2 H2O | cytosol | 1.11.1.7, 1.11.1.8, 1.11.2.2 | Prdx6 [MGP_CAROLIEiJ_G0014763] or MGP_CAROLIEiJ_G0016937 or Lpo [MGP_CAROLIEiJ_G0016938] or Epx [MGP_CAROLIEiJ_G0016940] or Tpo [MGP_CAROLIEiJ_G0017666] or MGP_CAROLIEiJ_G0023704 | -
HMR_6814 | aminochrome-O-semiquinone + NADP+ <=> dopaminochrome + NADPH | cytosol | 1.6.5.5 | Cryz [MGP_CAROLIEiJ_G0025756] | -
HMR_6815 | 5-S-glutathionyl-aminochrome reduced <=> dopaminochrome + GSH | cytosol | 2.5.1.18 | Mgst3 [MGP_CAROLIEiJ_G0014825] or Gstt2b [MGP_CAROLIEiJ_G0015452] or Gstz1 [MGP_CAROLIEiJ_G0017986] or MGP_CAROLIEiJ_G0022484 or MGP_CAROLIEiJ_G0022485 or Gsto1 [MGP_CAROLIEiJ_G0023062] or LOC110285529 [MGP_CAROLIEiJ_G0023063] or Mgst2 [MGP_CAROLIEiJ_G0024978] or Gstm3 [MGP_CAROLIEiJ_G0025511] or LOC110291410 [MGP_CAROLIEiJ_G0025512] or LOC110291412 [MGP_CAROLIEiJ_G0025513] or LOC110291415 [MGP_CAROLIEiJ_G0025514] or Gstm4 [MGP_CAROLIEiJ_G0025517] or Gstk1 [MGP_CAROLIEiJ_G0028287] or MGP_CAROLIEiJ_G0028459 or Mgst1 [MGP_CAROLIEiJ_G0029013] | 9503014, 8307579, 9480897, 2034681, 2345169, 8276420, 8473333, 1885604, 7587384, 8617495, 7789971, 9396740, 9417084, 8703034, 9278457, 10783391, 12618591, 12042665, 12720545, 14742434
HMR_6817 | dopaminochrome + H+ + NADPH <=> leukoaminochrome + NADP+ | cytosol | 1.6.5.5 | Cryz [MGP_CAROLIEiJ_G0025756] | 9164836
HMR_6824 | 5-S-glutathionyl-noradrenochrome hydroquinone <=> GSH + noradrenochrome | cytosol | 2.5.1.18 | Mgst3 [MGP_CAROLIEiJ_G0014825] or Gstt2b [MGP_CAROLIEiJ_G0015452] or Gstz1 [MGP_CAROLIEiJ_G0017986] or MGP_CAROLIEiJ_G0022484 or MGP_CAROLIEiJ_G0022485 or Gsto1 [MGP_CAROLIEiJ_G0023062] or LOC110285529 [MGP_CAROLIEiJ_G0023063] or Mgst2 [MGP_CAROLIEiJ_G0024978] or Gstm3 [MGP_CAROLIEiJ_G0025511] or LOC110291410 [MGP_CAROLIEiJ_G0025512] or LOC110291412 [MGP_CAROLIEiJ_G0025513] or LOC110291415 [MGP_CAROLIEiJ_G0025514] or Gstm4 [MGP_CAROLIEiJ_G0025517] or Gstk1 [MGP_CAROLIEiJ_G0028287] or MGP_CAROLIEiJ_G0028459 or Mgst1 [MGP_CAROLIEiJ_G0029013] | 9038184, 9164836
HMR_6883 | 5-S-glutathionyl-L-dopa <=> GSH + L-dopaquinone | cytosol | 2.5.1.18 | Mgst3 [MGP_CAROLIEiJ_G0014825] or Gstt2b [MGP_CAROLIEiJ_G0015452] or Gstz1 [MGP_CAROLIEiJ_G0017986] or MGP_CAROLIEiJ_G0022484 or MGP_CAROLIEiJ_G0022485 or Gsto1 [MGP_CAROLIEiJ_G0023062] or LOC110285529 [MGP_CAROLIEiJ_G0023063] or Mgst2 [MGP_CAROLIEiJ_G0024978] or Gstm3 [MGP_CAROLIEiJ_G0025511] or LOC110291410 [MGP_CAROLIEiJ_G0025512] or LOC110291412 [MGP_CAROLIEiJ_G0025513] or LOC110291415 [MGP_CAROLIEiJ_G0025514] or Gstm4 [MGP_CAROLIEiJ_G0025517] or Gstk1 [MGP_CAROLIEiJ_G0028287] or MGP_CAROLIEiJ_G0028459 or Mgst1 [MGP_CAROLIEiJ_G0029013] | 10903891
HMR_6886 | 5-S-glutathionyl-dopachrome hydroquinone <=> GSH + L-dopachrome | cytosol | 2.5.1.18 | Mgst3 [MGP_CAROLIEiJ_G0014825] or Gstt2b [MGP_CAROLIEiJ_G0015452] or Gstz1 [MGP_CAROLIEiJ_G0017986] or MGP_CAROLIEiJ_G0022484 or MGP_CAROLIEiJ_G0022485 or Gsto1 [MGP_CAROLIEiJ_G0023062] or LOC110285529 [MGP_CAROLIEiJ_G0023063] or Mgst2 [MGP_CAROLIEiJ_G0024978] or Gstm3 [MGP_CAROLIEiJ_G0025511] or LOC110291410 [MGP_CAROLIEiJ_G0025512] or LOC110291412 [MGP_CAROLIEiJ_G0025513] or LOC110291415 [MGP_CAROLIEiJ_G0025514] or Gstm4 [MGP_CAROLIEiJ_G0025517] or Gstk1 [MGP_CAROLIEiJ_G0028287] or MGP_CAROLIEiJ_G0028459 or Mgst1 [MGP_CAROLIEiJ_G0029013] | 10903891
HMR 6876 | 2-carboxy-2,3-dihydro-5,6-dihydroxyindole + L-dopaquinone <=> L-dopa + L-dopachrome | cytosol | - | - | 11744399
HMR_6878 | 5-(S-L-cysteinyl)-dopaquinone + L-dopa <=> 5-S-cysteinyldopa + L-dopaquinone | cytosol | - | - | 10903891
HMR_6877 | 5-S-cysteinyldopa <=> cysteine + L-dopaquinone | cytosol | - | - | 8931873, 8819121
HMR_6875 | 2-carboxy-2,3-dihydro-5,6-dihydroxyindole + H+ <=> L-dopaquinone | cytosol | - | - | 11744399
HMR_6880 | 1,4-benzothiazine-O-quinonimine + 5-S-cysteinyldopa <=> 3,4-dihydro-1,4-benzothiazine-3-carboxylate + 5-(S-L-cysteinyl)-dopaquinone | cytosol | - | - | 10490271, 10806337
HMR_6881 | 3,4-dihydro-1,4-benzothiazine-3-carboxylate => benzothiazine + CO2 + H+ | cytosol | - | - | 10806337, 10490271
HMR_6882 | 3,5-dihydroxy-3,4-dihydro-1,4-benzothiazine <=> benzothiazine + H2O | cytosol | - | - | 10806337, 10490271
HMR_6879 | 1,4-benzothiazine-O-quinonimine + H+ + H2O <=> 5-(S-L-cysteinyl)-dopaquinone | cytosol | - | - | 10490271, 10806337
HMR_6885 | L-dopachrome + NADPH <=> dopachrome-O-semiquinone + H+ + NADP+ | cytosol | 1.6.5.5 | Cryz [MGP_CAROLIEiJ_G0025756] | 12582999, 10903891
HMR_6888 | L-dopachrome => 5,6-dihydroxyindole-2-carboxylate | cytosol | 5.3.3.12 | Dct [MGP_CAROLIEiJ_G0019590] | -
HMR_6889 | 5,6-dihydroxyindole-2-carboxylate + O2 => 5,6-indolequinone-2-carboxylate + H2O2 | cytosol | 1.1.3.-, 1.14.18.1 | Tyrp1 [MGP_CAROLIEiJ_G0026115] or Tyr [MGP_CAROLIEiJ_G0029968] | 11171088
HMR_6823 | H+ + NADP+ + noradrenochrome-O-semiquinone <=> NADPH + noradrenochrome | cytosol | 1.6.5.5 | Cryz [MGP_CAROLIEiJ_G0025756] | 9164836
HMR_6807 | 6,7-dihydroxy-1,2,3,4-tetrahydroisoquinoline + H2O <=> dopamine + formaldehyde | cytosol | - | - | 8891913
HMR_6758 | dopamine + H2O + O2 => 3,4-dihydroxyphenylacetaldehyde + H+ + H2O2 + NH3 | cytosol | 1.4.3.4, 1.4.3.6, 1.4.3.21, 1.4.3.22 | Aoc2 [MGP_CAROLIEiJ_G0017212] or Aoc3 [MGP_CAROLIEiJ_G0017213] or LOC110296626 [MGP_CAROLIEiJ_G0028358] or LOC110296761 [MGP_CAROLIEiJ_G0028359] or LOC110296945 [MGP_CAROLIEiJ_G0028360] or LOC110297026 [MGP_CAROLIEiJ_G0028361] or LOC110286552 [MGP_CAROLIEiJ_G0032949] or MGP_CAROLIEiJ_G0032950 | -
HMR_6759 | 3,4-dihydroxyphenylacetaldehyde + dopamine <=> H2O + norlaudanosoline | cytosol | 4.2.1.78 | - | 8891913, 10556560
HMR_6760 | 3,4-dihydroxyphenylacetaldehyde + H2O + NAD+ => 3,4-dihydroxyphenylacetate + 2 H+ + NADH | cytosol | 1.2.1.5 | Aldh3a1 [MGP_CAROLIEiJ_G0016472] or Aldh3b1 [MGP_CAROLIEiJ_G0022475] or LOC110285705 [MGP_CAROLIEiJ_G0022478] or Aldh1a3 [MGP_CAROLIEiJ_G0029842] | -
HMR_6762 | 3,4-dihydroxyphenylacetate + SAM => H+ + homovanillate + SAH | cytosol | 2.1.1.6 | Comt [MGP_CAROLIEiJ_G0020545] or Tomt [MGP_CAROLIEiJ_G0030070] or Lrrc51 [MGP_CAROLIEiJ_G0030072] | -
HMR_6761 | 3,4-dihydroxyphenylacetaldehyde + H2O + NADP+ => 3,4-dihydroxyphenylacetate + 2 H+ + NADPH | cytosol | 1.2.1.5 | Aldh3a1 [MGP_CAROLIEiJ_G0016472] or Aldh3b1 [MGP_CAROLIEiJ_G0022475] or LOC110285705 [MGP_CAROLIEiJ_G0022478] or Aldh1a3 [MGP_CAROLIEiJ_G0029842] | -
HMR_6763 | dopamine + SAM => 3-methoxytyramine + H+ + SAH | cytosol | 2.1.1.6 | Comt [MGP_CAROLIEiJ_G0020545] or Tomt [MGP_CAROLIEiJ_G0030070] or Lrrc51 [MGP_CAROLIEiJ_G0030072] | -
HMR_6764 | 3-methoxytyramine + H2O + O2 => 3-methoxy-4-hydroxyphenylacetaldehyde + H+ + H2O2 + NH3 | cytosol | 1.4.3.4 | LOC110286552 [MGP_CAROLIEiJ_G0032949] or MGP_CAROLIEiJ_G0032950 | -
HMR_6766 | 3-methoxy-4-hydroxyphenylacetaldehyde + H2O + NAD+ => 2 H+ + homovanillate + NADH | cytosol | 1.2.1.5 | Aldh3a1 [MGP_CAROLIEiJ_G0016472] or Aldh3b1 [MGP_CAROLIEiJ_G0022475] or LOC110285705 [MGP_CAROLIEiJ_G0022478] or Aldh1a3 [MGP_CAROLIEiJ_G0029842] | 17379813, 18621017
HMR_6767 | 3-methoxy-4-hydroxyphenylacetaldehyde + H2O + NADP+ => 2 H+ + homovanillate + NADPH | cytosol | 1.2.1.5 | Aldh3a1 [MGP_CAROLIEiJ_G0016472] or Aldh3b1 [MGP_CAROLIEiJ_G0022475] or LOC110285705 [MGP_CAROLIEiJ_G0022478] or Aldh1a3 [MGP_CAROLIEiJ_G0029842] | 1898068
HMR_6808 | dopamine + H2O2 => dopamine-O-quinone + 2 H2O | cytosol | 1.11.1.7 | Prdx6 [MGP_CAROLIEiJ_G0014763] or Lpo [MGP_CAROLIEiJ_G0016938] or Epx [MGP_CAROLIEiJ_G0016940] or Pxdn [MGP_CAROLIEiJ_G0017665] or MGP_CAROLIEiJ_G0023704 | 9164836
HMR_6711 | SAM + tryptamine => H+ + N-methyltryptamine + SAH | cytosol | 2.1.1.49 | Inmt [MGP_CAROLIEiJ_G0028412] | -
HMR_6713 | H2O + O2 + tryptamine => H+ + H2O2 + indole-3-acetaldehyde + NH3 | cytosol | 1.4.3.4, 1.4.3.22 | LOC110296626 [MGP_CAROLIEiJ_G0028358] or LOC110296761 [MGP_CAROLIEiJ_G0028359] or LOC110296945 [MGP_CAROLIEiJ_G0028360] or LOC110297026 [MGP_CAROLIEiJ_G0028361] or LOC110286552 [MGP_CAROLIEiJ_G0032949] or MGP_CAROLIEiJ_G0032950 | -
HMR_6714 | H2O + indole-3-acetaldehyde + NAD+ => 2 H+ + indoleacetate + NADH | cytosol | 1.2.1.3 | Aldh9a1 [MGP_CAROLIEiJ_G0014824] or Aldh3a2 [MGP_CAROLIEiJ_G0016473] or Aldh7a1 [MGP_CAROLIEiJ_G0022285] or Aldh1b1 [MGP_CAROLIEiJ_G0025975] or MGP_CAROLIEiJ_G0027688 | -
HMR_6715 | indoleacetate + SAM => methyl-indole-3-acetate + SAH | cytosol | 2.1.1.6 | Comt [MGP_CAROLIEiJ_G0020545] or Tomt [MGP_CAROLIEiJ_G0030070] or Lrrc51 [MGP_CAROLIEiJ_G0030072] | 8527006
HMR_6743 | noradrenaline + SAM => adrenaline + H+ + SAH | cytosol | 2.1.1.28 | Pnmt [MGP_CAROLIEiJ_G0017082] | -
HMR_6750 | noradrenaline + SAM => H+ + normetanephrine + SAH | cytosol | 2.1.1.6 | Comt [MGP_CAROLIEiJ_G0020545] or Tomt [MGP_CAROLIEiJ_G0030070] or Lrrc51 [MGP_CAROLIEiJ_G0030072] | -
HMR_6751 | H2O + normetanephrine + O2 => 3-methoxy-4-hydroxyphenylglycolaldehyde + H+ + H2O2 + NH3 | cytosol | 1.4.3.4 | LOC110286552 [MGP_CAROLIEiJ_G0032949] or MGP_CAROLIEiJ_G0032950 | -
HMR_6752 | H2O + noradrenaline + O2 => 3,4-dihydroxymandelaldehyde + H+ + H2O2 + NH3 | cytosol | 1.4.3.4 | LOC110286552 [MGP_CAROLIEiJ_G0032949] or MGP_CAROLIEiJ_G0032950 | -
HMR_6822 | noradrenaline => 5 H+ + noradrenochrome | cytosol | - | - | -
L-Tyrosine:Oxygen Oxidoreductase | 2 H+ + O2 + tyrosine => H2O + L-dopa | cytosol | 1.14.18.1 | Tyr [MGP_CAROLIEiJ_G0029968] | -
HMR_6768 | AKG + tyrosine => 4-hydroxyphenylpyruvate + glutamate | cytosol | 2.6.1.1, 2.6.1.5, 2.6.1.57 | Got1 [MGP_CAROLIEiJ_G0022980] or MGP_CAROLIEiJ_G0031432 or Tat [MGP_CAROLIEiJ_G0031552] | 15865, 3207426, 4396841, 7719646, 7999802
HMR_6771 | 4-hydroxyphenylpyruvate => 2-hydroxy-3-(4-hydroxyphenyl)propenoate | cytosol | 5.3.2.1 | Mif [MGP_CAROLIEiJ_G0015453] | -
HMR_6772 | 4-hydroxyphenylpyruvate + O2 => CO2 + homogentisate | cytosol | 1.13.11.27 | Hpd [MGP_CAROLIEiJ_G0027722] | 2014797, 3037254, 4627454
HMR_6774 | homogentisate + O2 => 4-maleylacetoacetate + H+ | cytosol | 1.13.11.5 | Hgd [MGP_CAROLIEiJ_G0020729] | 7705358, 9244427
HMR_6776 | 4-maleylacetoacetate => fumarylacetoacetate | cytosol | 5.2.1.2 | Gstz1 [MGP_CAROLIEiJ_G0017986] | -
HMR_6778 | fumarylacetoacetate + H2O => acetoacetate + fumarate + H+ | cytosol | 3.7.1.2 | Fah [MGP_CAROLIEiJ_G0029948] | 8364576
(R)-4-Hydroxyphenyllactate Dehydrogenase | 4-hydroxyphenylpyruvate + H+ + NADH => 4-hydroxyphenyllactate + NAD+ | cytosol | 1.1.1.222, 1.1.1.237 | - | -
HMR_6783 | 4-hydroxyphenyllactate => 4-coumarate + H2O | cytosol | - | - | -
HMR_6784 | 4-coumarate + ATP + CoA => 4-coumaroyl-CoA + AMP + PPi | cytosol | 6.2.1.12 | - | -
HMR 6785 | 4-coumaroyl-CoA + CoA + H2O + NAD+ => 4-hydroxybenzoyl-CoA + acetyl-CoA + H+ + NADH | cytosol | - | - | -
4-Hydroxybenzoyl Coenzyme A Hydrolase | 4-hydroxybenzoyl-CoA + H2O => 4-hydroxybenzoate + CoA + H+ | cytosol | 3.1.2.23 | - | -
HMR_4222 | 4-hydroxy-2-quinolinecarboxylic acid + glutamate + H2O <=> AKG + kynurenine | cytosol | 2.6.1.7 | Kyat1 [MGP_CAROLIEiJ_G0023385] or Kyat3 [MGP_CAROLIEiJ_G0025697] or Aadat [MGP_CAROLIEiJ_G0031072] | 10756023
HMR_4244 | 3-hydroxy-L-kynurenine + AKG => 4-(2-amino-3-hydroxyphenyl)-2,4-dioxobutanoate + glutamate | cytosol | 2.6.1.7 | Kyat1 [MGP_CAROLIEiJ_G0023385] or Kyat3 [MGP_CAROLIEiJ_G0025697] or Aadat [MGP_CAROLIEiJ_G0031072] | 1017797
HMR_4245 | 4-(2-amino-3-hydroxyphenyl)-2,4-dioxobutanoate => H2O + xanthurenate | cytosol | - | - | 18124509, 6027578
HMR_4246 | 3-hydroxy-L-kynurenine + AKG <=> glutamate + H2O + xanthurenate | cytosol | 2.6.1.7 | Kyat1 [MGP_CAROLIEiJ_G0023385] or Kyat3 [MGP_CAROLIEiJ_G0025697] or Aadat [MGP_CAROLIEiJ_G0031072] | 10559215, 8908429
HMR_6722 | 3-hydroxykynurenine-O-beta-D-glucoside + AKG <=> glutamate + H2O + xanthurenate-8-O-beta-D-glucoside | cytosol | 2.6.1.- | Got1l1 [MGP_CAROLIEiJ_G0030946] | 10409626
HMR_6725 | AKG + phenylalanine <=> glutamate + phenylpyruvate | cytosol | 2.6.1.1, 2.6.1.5, 2.6.1.57 | Got1 [MGP_CAROLIEiJ_G0022980] or MGP_CAROLIEiJ_G0031432 or Tat [MGP_CAROLIEiJ_G0031552] | -
HMR_6726 | O2 + phenylpyruvate => 2-hydroxyphenylacetate + CO2 | cytosol | 1.13.11.27 | Hpd [MGP_CAROLIEiJ_G0027722] | -
HMR_6727 | phenylpyruvate => 2-hydroxy-3-phenylpropenoate | cytosol | 5.3.2.1 | Mif [MGP_CAROLIEiJ_G0015453] | -
HMR_4248 | H+ + oxo-xanthurenate <=> xanthurenate | cytosol | - | - | 8986443, 8908429
HMR_4220 | 3-hydroxy-L-kynurenine + H2O + NADP+ <=> H+ + kynurenine + NADPH + O2 | cytosol | 1.14.13.9 | Kmo [MGP_CAROLIEiJ_G0014944] | -
HMR_4224 | H2O + kynurenine => alanine + anthranilate + H+ | cytosol | 3.7.1.3 | MGP_CAROLIEiJ_G0023538 | 12850267, 2243296, 2732805, 377059, 501446, 6027578, 6466295
HMR_6720 | 2 H+ + kynurenine + UDP-glucuronate => 3-hydroxykynurenine-O-beta-D-glucoside + UDP | cytosol | - | - | -
HMR_6721 | 3-hydroxykynurenine-O-beta-D-glucoside + NADH => 4-(2-amino-3-hydroxyphenyl)-4-oxobutanoic acid-O-glucoside + NAD+ + NH3 | cytosol | 3.5.4.- | - | 10409626
HMR_6770 | H2O + O2 + tyrosine => 4-hydroxyphenylpyruvate + H+ + H2O2 + NH3 | cytosol | 1.4.3.2 | MGP_CAROLIEiJ_G0029676 | 15865, 3207426, 4396841, 7719646, 7999802
HMR_6787 | H+ + tyrosine => CO2 + tyramine | cytosol | 4.1.1.28 | Ddc [MGP_CAROLIEiJ_G0016098] | -
HMR_6788 | SAM + tyramine => H+ + N-methyltyramine + SAH | cytosol | 2.1.1.49, 2.1.1.6 | Comt [MGP_CAROLIEiJ_G0020545] or Inmt [MGP_CAROLIEiJ_G0028412] or Tomt [MGP_CAROLIEiJ_G0030070] or Lrrc51 [MGP_CAROLIEiJ_G0030072] | 9813302, 10552930